Glycolysis in Methylacidimicrobium AP8

Genome GCF_903064525.1 (Verrucomicrobiota); 11 of 18 orthologous groups present.

- Pgi, Glucose-6-phosphate isomerase (COG0166; EC 5.3.1.9): MTHMO_RS07700 (WP_202214255.1, 548 aa)
- PfkA, 6-phosphofructokinase, ATP- or PPi-dependent (COG0205; EC 2.7.1.11;EC 2.7.1.90): MTHMO_RS01305 (WP_202213180.1, 364 aa)
- RbsK, 6-phosphofructokinase, ribokinase family (COG0524; EC 2.7.1.11): MTHMO_RS00300 (WP_202213008.1, 373 aa), MTHMO_RS07245 (WP_202214179.1, 297 aa)
- Fba, Fructose bisphosphate aldolase, class II (COG0191; EC 4.1.2.13): MTHMO_RS10240 (WP_202214681.1, 323 aa)
- FbaB, Fructose bisphosphate aldolase, class IA (COG1830; EC 4.1.2.13): MTHMO_RS01275 (WP_202213175.1, 313 aa)
- TpiA, Triosephosphate isomerase (COG0149; EC 5.3.1.1): MTHMO_RS05100 (WP_305060979.1, 254 aa)
- GapA, Glyceraldehyde-3-phosphate dehydrogenase (COG0057; EC 1.2.1.12): MTHMO_RS05110 (WP_202213821.1, 347 aa)
- Pgk, 3-phosphoglycerate kinase (COG0126; EC 2.7.2.3): MTHMO_RS05105 (WP_202213820.1, 428 aa)
- GpmA, Phosphoglycerate mutase, BPG-dependent (COG0588; EC 5.4.2.11): MTHMO_RS07650 (WP_202214245.1, 249 aa)
- Eno, Enolase (COG0148; EC 4.2.1.11): MTHMO_RS01370 (WP_202213191.1, 427 aa)
- PykF, Pyruvate kinase (COG0469; EC 2.7.1.40): MTHMO_RS09990 (WP_202214639.1, 505 aa), MTHMO_RS10785 (WP_255535437.1, 282 aa)
Not found in this genome: Glk (COG0837), Hxk (COG5026), OxdD (COG2140), Pfk2 (COG4809), Fba1 (COG3588), GpmI (COG0696), ApgM (COG3635)
